MapMan bin: Chromatin organisation > histone chaperone activities > HIRA histone chaperone complex > component CABIN1
Species: Brassica oleracea
Database: MapMan bin assignment (PLAZA 5.0)
Identifier: 12.2.3.3
Parent bin: Chromatin organisation > histone chaperone activities > HIRA histone chaperone complex

Genes assigned to this bin (1):
- BolC1t00600H
